Organism: Cellulophaga fucicola. Proteins placed by automatic annotation (unreviewed entries).

Other members. Genes: SAMN05660313_00280 (A0A1K1M2U0)

Pathway: L-phenylalanine degradation (amino-acid degradation) in Cellulophaga fucicola.
